Organism: Cyanidioschyzon merolae

Inferred computationally, by protein orthology, from the curated rice pathway; names of forms and residue numbers follow that pathway's proteins.

Steps (the source gives no order):

Step 1. Formation of L-Gln from L-Glu in cytosol
Reaction: NH3 + ATP + L-Glu → ADP + L-Gln + Pi
Location: cytosol
Enzyme or catalyst: CYME_CMI233C, glutamine synthetase activity (EC 6.3.1.2)
Where:
  L-Glu = L-glutamate(1-)
  L-Gln = L-glutamine zwitterion
Leads on, in another pathway, to: L-glutamine+2-oxaloglutarate+ 2 reduced ferredoxins->2 L-glutamate+2 oxidized ferredoxins

Step 2. Conversion of L-Gln to L-Glu catalyzed by Fd-GOGAT
Reaction: 2OG + a reduced ferredoxin + L-Gln → an oxidized ferredoxin + L-Glu
Location: plastid stroma
Enzyme or catalyst: gltB [chloroplast stroma], glutamate synthase (ferredoxin) activity (EC 1.4.7.1)
Where:
  2OG = 2-oxoglutarate(2-)

Genes (2): CYME_CMI233C, gltB

Pathway: Ammonia assimilation cycle
Plant Reactome R-CME-1119443; GO: ammonia assimilation cycle (GO:0019676)

Parent pathway: Inorganic nutrients metabolism